A KEGG organism pathway
Organism: Sphingomonas abietis (Prokaryotes > Bacteria > Alphaproteobacteria > Sphingomonas)
Derived from the reference map by orthology, which does not show that the pathway is active here.

Genes
  PBT88_07115: Ku protein [K10979]
  ligD (PBT88_07100): DNA ligase [K01971; EC 6.5.1.1]

This pathway is Non-homologous end-joining - Sphingomonas abietis.
KEGG pathway sabi03450
Class: Genetic Information Processing > Replication and repair
